A KEGG organism pathway
Organism: Burkholderia mallei NCTC 10247 (Prokaryotes > Bacteria > Betaproteobacteria > Burkholderia)
Genes are placed on KEGG's reference pathway by orthology. The organism may not use every step.

Reaction sequence 1:
Step 1: UDP => dUDP. dUDP + Thioredoxin disulfide + H2O <=> Thioredoxin + UDP (R02018, EC 1.17.4.1). Catalysed by ribonucleoside-diphosphate reductase alpha chain: nrdA (BMA10247_3273), BMA10247_A2317; ribonucleoside-diphosphate reductase beta chain: nrdB (BMA10247_3274).
Step 2: dUDP <=> dUTP. ATP + dUDP <=> ADP + dUTP (R02331, EC 2.7.4.6). Catalysed by nucleoside-diphosphate kinase: ndk (BMA10247_1110).
Step 3: dUTP => dUMP. dUTP + H2O <=> dUMP + Diphosphate (R02100, EC 3.6.1.23). Catalysed by dUTP diphosphatase: dut (BMA10247_2115).
Step 4: dUMP => dTMP. dUMP + 5,10-Methylenetetrahydrofolate <=> Dihydrofolate + dTMP (R02101, EC 2.1.1.45). Catalysed by thymidylate synthase: thyA (BMA10247_0251).
Step 5: dTMP => dTDP. ATP + dTMP <=> ADP + dTDP (R02094, EC 2.7.4.9). Catalysed by dTMP kinase: tmk (BMA10247_1189).
Step 6: dTDP <=> dTTP. ATP + dTDP <=> ADP + dTTP (R02093, EC 2.7.4.6). Catalysed by nucleoside-diphosphate kinase: ndk.

Reaction sequence 2:
Step 1: UMP <=> UDP. ATP + UMP <=> ADP + UDP (R00158, EC 2.7.4.22). Catalysed by uridylate kinase: pyrH (BMA10247_1326).
Step 2: UDP <=> UTP. ATP + UDP <=> ADP + UTP (R00156, EC 2.7.4.6). Catalysed by nucleoside-diphosphate kinase: ndk.
Step 3: UTP => CTP. ATP + UTP + Ammonia <=> ADP + Orthophosphate + CTP (R00571, EC 6.3.4.2). Catalysed by CTP synthase: pyrG (BMA10247_1468). Alternatively: ATP + UTP + L-Glutamine + H2O <=> ADP + Orthophosphate + CTP + L-Glutamate (R00573, EC 6.3.4.2). Catalysed by CTP synthase: pyrG.
Step 4: CTP <=> CDP. ATP + CDP <=> ADP + CTP (R00570, EC 2.7.4.6). Catalysed by nucleoside-diphosphate kinase: ndk.

Reaction sequence 3:
Step 1: ADP => dADP. dADP + Thioredoxin disulfide + H2O <=> Thioredoxin + ADP (R02017, EC 1.17.4.1). Catalysed by ribonucleoside-diphosphate reductase alpha chain: nrdA, BMA10247_A2317; ribonucleoside-diphosphate reductase beta chain: nrdB.
Step 2: dADP => dATP. ATP + dADP <=> ADP + dATP (R01137, EC 2.7.4.6). Catalysed by nucleoside-diphosphate kinase: ndk.
Step 3: New starting compound: GDP => dGDP. dGDP + Thioredoxin disulfide + H2O <=> GDP + Thioredoxin (R02019, EC 1.17.4.1). Catalysed by ribonucleoside-diphosphate reductase alpha chain: nrdA, BMA10247_A2317; ribonucleoside-diphosphate reductase beta chain: nrdB.
Step 4: dGDP => dGTP. ATP + dGDP <=> ADP + dGTP (R01857, EC 2.7.4.6). Catalysed by nucleoside-diphosphate kinase: ndk.
Step 5: New starting compound: CDP => dCDP. dCDP + Thioredoxin disulfide + H2O <=> Thioredoxin + CDP (R02024, EC 1.17.4.1). Catalysed by ribonucleoside-diphosphate reductase alpha chain: nrdA, BMA10247_A2317; ribonucleoside-diphosphate reductase beta chain: nrdB.
Step 6: dCDP <=> dCTP. ATP + dCDP <=> ADP + dCTP (R02326, EC 2.7.4.6). Catalysed by nucleoside-diphosphate kinase: ndk.
Step 7: New starting compound: UDP => dUDP. Reaction R02018 (nrdA, BMA10247_A2317, nrdB), as in step 1 of reaction sequence 1.
Step 8: dUDP <=> dUTP. Reaction R02331 (ndk), as in step 2 of reaction sequence 1.

Reaction sequence 4:
Step 1: L-Glutamine => Carbamoyl phosphate. 2 ATP + L-Glutamine + HCO3- + H2O <=> 2 ADP + Orthophosphate + L-Glutamate + Carbamoyl phosphate (R00575, EC 6.3.5.5). Catalysed by carbamoyl-phosphate synthase large subunit: carB (BMA10247_0566); carbamoyl-phosphate synthase small subunit: carA (BMA10247_0564).
Step 2: Carbamoyl phosphate => N-Carbamoyl-L-aspartate. Carbamoyl phosphate + L-Aspartate <=> Orthophosphate + N-Carbamoyl-L-aspartate (R01397, EC 2.1.3.2). Catalysed by aspartate carbamoyltransferase catalytic subunit: pyrB (BMA10247_1856).
Step 3: N-Carbamoyl-L-aspartate <=> (S)-Dihydroorotate. (S)-Dihydroorotate + H2O <=> N-Carbamoyl-L-aspartate (R01993, EC 3.5.2.3). Catalysed by dihydroorotase: pyrC' (BMA10247_1855), pyrC (BMA10247_2609).
Step 4: (S)-Dihydroorotate <=> Orotate. (S)-Dihydroorotate + Quinone <=> Orotate + Hydroquinone (R01868, EC 1.3.5.2). Catalysed by dihydroorotate dehydrogenase: pyrD (BMA10247_0768).
Step 5: Orotate + 5-Phospho-alpha-D-ribose 1-diphosphate <=> Orotidine 5'-phosphate. Orotidine 5'-phosphate + Diphosphate <=> Orotate + 5-Phospho-alpha-D-ribose 1-diphosphate (R01870, EC 2.4.2.10). Catalysed by orotate phosphoribosyltransferase: pyrE (BMA10247_3522).
Step 6: Orotidine 5'-phosphate => UMP. Orotidine 5'-phosphate <=> UMP + CO2 (R00965, EC 4.1.1.23). Catalysed by orotidine-5'-phosphate decarboxylase: pyrF (BMA10247_3304).

Further reactions:
3-Ureidopropionate => beta-Alanine. 3-Ureidopropionate + H2O <=> beta-Alanine + CO2 + Ammonia (R00905, EC 3.5.1.6). Catalysed by beta-ureidopropionase / N-carbamoyl-L-amino-acid hydrolase: amaB (BMA10247_2078).
(R)-3-Ureidoisobutyrate => (R)-3-Amino-2-methylpropanoate. (R)-3-Ureidoisobutyrate + H2O <=> (R)-3-Amino-2-methylpropanoate + CO2 + Ammonia (R04666, EC 3.5.1.6). Catalysed by beta-ureidopropionase / N-carbamoyl-L-amino-acid hydrolase: amaB.
3-Oxopropanoate => 3-Hydroxypropanoate. 3-Hydroxypropanoate + NADP+ <=> 3-Oxopropanoate + NADPH + H+ (R09289, EC 1.1.1.-). Catalysed by 3-hydroxypropanoate dehydrogenase: BMA10247_A0966; 3-hydroxy acid dehydrogenase / malonic semialdehyde reductase: BMA10247_1944.
Uracil => UMP. UMP + Diphosphate <=> Uracil + 5-Phospho-alpha-D-ribose 1-diphosphate (R00966, EC 2.4.2.9). Catalysed by uracil phosphoribosyltransferase: upp (BMA10247_0360); pyrimidine operon attenuation protein / uracil phosphoribosyltransferase: pyrR (BMA10247_1857).
UMP => Uridine. UMP + H2O <=> Uridine + Orthophosphate (R00963, EC 3.1.3.5). Catalysed by 5'/3'-nucleotidase: surE (BMA10247_1119).
dUMP => dUDP. ATP + dUMP <=> ADP + dUDP (R02098, EC 2.7.4.9). Catalysed by dTMP kinase: tmk.
dUMP => Deoxyuridine. dUMP + H2O <=> Deoxyuridine + Orthophosphate (R02102, EC 3.1.3.5). Catalysed by 5'/3'-nucleotidase: surE.
Deoxyuridine <=> Uracil. Deoxyuridine + Orthophosphate <=> Uracil + 2-Deoxy-D-ribose 1-phosphate (R02484, EC 2.4.2.4). Catalysed by thymidine phosphorylase: deoA (BMA10247_A0136).
dTMP => Thymidine. dTMP + H2O <=> Thymidine + Orthophosphate (R01569, EC 3.1.3.5). Catalysed by 5'/3'-nucleotidase: surE.
Thymidine <=> Thymine + 2-Deoxy-D-ribose 1-phosphate. Thymidine + Orthophosphate <=> Thymine + 2-Deoxy-D-ribose 1-phosphate (R01570, EC 2.4.2.4). Catalysed by thymidine phosphorylase: deoA.
dTTP => dTMP. dTTP + H2O <=> dTMP + Diphosphate (R11323, EC 3.6.1.-). Catalysed by nucleoside triphosphate pyrophosphatase: maf_1 (BMA10247_0352).
UTP => UMP. UTP + H2O <=> UMP + Diphosphate (R00662, EC 3.6.1.-). Catalysed by nucleoside triphosphate pyrophosphatase: maf_1.
UTP => dUTP. UTP + Formate <=> dUTP + CO2 + H2O (R11635, EC 1.1.98.6). Catalysed by ribonucleoside-triphosphate reductase (formate): nrdD (BMA10247_1698).
CTP => CMP. CTP + H2O <=> CMP + Diphosphate (R00515, EC 3.6.1.-). Catalysed by nucleoside triphosphate pyrophosphatase: maf_1.
Cytosine => Uracil. Cytosine + H2O <=> Uracil + Ammonia (R00974, EC 3.5.4.1). Catalysed by cytosine/creatinine deaminase: codA (BMA10247_A1831).
CMP => Cytidine. CMP + H2O <=> Cytidine + Orthophosphate (R00511, EC 3.1.3.5). Catalysed by 5'/3'-nucleotidase: surE.
CMP <=> CDP. ATP + CMP <=> ADP + CDP (R00512, EC 2.7.4.25). Catalysed by CMP/dCMP kinase: cmk (BMA10247_0200).
dCMP => Deoxycytidine. dCMP + H2O <=> Deoxycytidine + Orthophosphate (R01664, EC 3.1.3.5). Catalysed by 5'/3'-nucleotidase: surE.
dCMP <=> dCDP. ATP + dCMP <=> ADP + dCDP (R01665, EC 2.7.4.25). Catalysed by CMP/dCMP kinase: cmk.
2'-Deoxy-5-hydroxymethylcytidine-5'-diphosphate => 2'-Deoxy-5-hydroxymethylcytidine-5'-triphosphate. 2'-Deoxy-5-hydroxymethylcytidine-5'-diphosphate + ATP <=> 2'-Deoxy-5-hydroxymethylcytidine-5'-triphosphate + ADP (R00139, EC 2.7.4.6). Catalysed by nucleoside-diphosphate kinase: ndk.
Deoxycytidine => Deoxyuridine. Deoxycytidine + H2O <=> Deoxyuridine + Ammonia (R02485, EC 3.5.4.5). Catalysed by cytidine deaminase: cdd (BMA10247_A0139).
dCTP => dUTP. dCTP + H2O <=> dUTP + Ammonia (R02325, EC 3.5.4.13). Catalysed by dCTP deaminase: dcd (BMA10247_1612).
Cytidine => Uridine. Cytidine + H2O <=> Uridine + Ammonia (R01878, EC 3.5.4.5). Catalysed by cytidine deaminase: cdd.
CTP => dCTP. CTP + Formate <=> dCTP + CO2 + H2O (R11636, EC 1.1.98.6). Catalysed by ribonucleoside-triphosphate reductase (formate): nrdD.
5-Methylcytosine => Thymine. 5-Methylcytosine + H2O <=> Thymine + Ammonia (R01411, EC 3.5.4.1). Catalysed by cytosine/creatinine deaminase: codA.
2',3'-Cyclic UMP => 3'-UMP. 2',3'-Cyclic UMP + H2O <=> 3'-UMP (R03538, EC 3.1.4.16). Catalysed by 2',3'-cyclic-nucleotide 2'-phosphodiesterase / 3'-nucleotidase: cpdB (BMA10247_3202).
3'-UMP => Uridine. 3'-UMP + H2O <=> Uridine + Orthophosphate (R01877, EC 3.1.3.6). Catalysed by 2',3'-cyclic-nucleotide 2'-phosphodiesterase / 3'-nucleotidase: cpdB; 5'/3'-nucleotidase: surE.
2',3'-Cyclic CMP => 3'-CMP. 2',3'-Cyclic CMP + H2O <=> 3'-CMP (R03929, EC 3.1.4.16). Catalysed by 2',3'-cyclic-nucleotide 2'-phosphodiesterase / 3'-nucleotidase: cpdB.
3'-CMP => Cytidine. 3'-CMP + H2O <=> Cytidine + Orthophosphate (R02370, EC 3.1.3.6). Catalysed by 2',3'-cyclic-nucleotide 2'-phosphodiesterase / 3'-nucleotidase: cpdB; 5'/3'-nucleotidase: surE.

The pathway described above: Pyrimidine metabolism - Burkholderia mallei NCTC 10247
KEGG pathway bmn00240
Class: Metabolism > Nucleotide metabolism

Modules complete in this genome:
Pyrimidine ribonucleotide biosynthesis, UMP => UDP/UTP,CDP/CTP (M00052)
Deoxyribonucleotide biosynthesis, ADP/GDP/CDP/UDP => dATP/dGTP/dCTP/dUTP (M00053)
Pyrimidine deoxyribonucleotide biosynthesis, UDP => dTTP (M00938)
